MapMan bin: Amino acid metabolism > biosynthesis > shikimate family > shikimate pathway
Species: Miscanthus sinensis
Database: MapMan bin assignment (PLAZA 5.0)
Identifier: 4.1.5.1
Parent bin: Amino acid metabolism > biosynthesis > shikimate family
Child terms with annotated genes: Amino acid metabolism > biosynthesis > shikimate family > shikimate pathway > 3-deoxy-D-arabino-heptulosonate 7-phosphate (DAHP) synthase (7); Amino acid metabolism > biosynthesis > shikimate family > shikimate pathway > 3-dehydroquinate synthase (2); Amino acid metabolism > biosynthesis > shikimate family > shikimate pathway > 3-dehydroquinate dehydratase and shikimate dehydrogenase (6); Amino acid metabolism > biosynthesis > shikimate family > shikimate pathway > shikimate kinase (7); Amino acid metabolism > biosynthesis > shikimate family > shikimate pathway > 5-enolpyruvyl-shikimate 3-phosphate (EPSP) synthase (2); Amino acid metabolism > biosynthesis > shikimate family > shikimate pathway > chorismate synthase (2)

Amino acid metabolism > biosynthesis > shikimate family > shikimate pathway > 3-deoxy-D-arabino-heptulosonate 7-phosphate (DAHP) synthase (7):
- Misin01G277700
- Misin03G337200
- Misin01G328500
- Misin13G198800
- Misin14G099700
- Misin02G320700
- Misin02G269600

Amino acid metabolism > biosynthesis > shikimate family > shikimate pathway > 3-dehydroquinate synthase (2):
Misin03G233600, Misin04G262700

Amino acid metabolism > biosynthesis > shikimate family > shikimate pathway > 3-dehydroquinate dehydratase and shikimate dehydrogenase (6):
- Misin15G125600
- Misin15G125500
- Misin14G107500
- Misin05G157600
- Misin06G149500
- Misin14G107400

Amino acid metabolism > biosynthesis > shikimate family > shikimate pathway > shikimate kinase (7):
- Misin14G124000
- Misin08G272500
- Misin12G244500
- Misin19G098100
- Misin15G143700
- Misin11G231000
- Misin07G479400

Amino acid metabolism > biosynthesis > shikimate family > shikimate pathway > 5-enolpyruvyl-shikimate 3-phosphate (EPSP) synthase (2):
- Misin19G022800
- Misin18G024400

Amino acid metabolism > biosynthesis > shikimate family > shikimate pathway > chorismate synthase (2):
- Misin02G395500
- Misin01G413100
